A KEGG organism pathway
Organism: Dokdonella koreensis (Prokaryotes > Bacteria > other Gammaproteobacteria > Dokdonella)
Derived from the reference map by orthology, which does not show that the pathway is active here.

[Reactions]
Propenoyl-CoA <=> 3-Hydroxypropionyl-CoA. 3-Hydroxypropionyl-CoA <=> Propenoyl-CoA + H2O (R03045, EC 4.2.1.17). Catalysed by 3-hydroxyacyl-CoA dehydrogenase / enoyl-CoA hydratase / 3-hydroxybutyryl-CoA epimerase: I596_485.
3-Oxopropanoate => Acetyl-CoA. 3-Oxopropanoate + CoA + NAD+ <=> Acetyl-CoA + CO2 + NADH + H+ (R00705, EC 1.2.1.18, 1.2.1.27). Catalysed by malonate-semialdehyde dehydrogenase (acetylating) / methylmalonate-semialdehyde dehydrogenase: I596_1018.
3-Oxopropanoate => Acetyl-CoA. 3-Oxopropanoate + CoA + NADP+ <=> Acetyl-CoA + CO2 + NADPH + H+ (R00706, EC 1.2.1.18). Catalysed by malonate-semialdehyde dehydrogenase (acetylating) / methylmalonate-semialdehyde dehydrogenase: I596_1018.
beta-Alanine => Pantothenate. ATP + (R)-Pantoate + beta-Alanine <=> AMP + Diphosphate + Pantothenate (R02473, EC 6.3.2.1). Catalysed by pantoate--beta-alanine ligase: I596_2695.
L-Aspartate => beta-Alanine. L-Aspartate <=> beta-Alanine + CO2 (R00489, EC 4.1.1.11). Catalysed by aspartate 1-decarboxylase: I596_2694.

The pathway described above: beta-Alanine metabolism - Dokdonella koreensis
KEGG pathway dko00410
Class: Metabolism > Metabolism of other amino acids
